Organism: Brachyspira hyodysenteriae WA1. Proteins placed by automatic annotation (unreviewed entries).

Sub-pathway: L-histidine from 5-phospho-alpha-D-ribose 1-diphosphate
Step 3 of 9: phosphoribosyl-AMP cyclohydrolase (EC 3.5.4.19); phosphoribosyl-ATP diphosphatase (EC 3.6.1.31). Genes: hisI (BHWA1_02118, A0A3B6VKY6)
  1-(5-phospho-beta-D-ribosyl)-5'-AMP + H2O = 1-(5-phospho-beta-D-ribosyl)-5-[(5-phospho-beta-D-ribosylamino)methylideneamino]imidazole-4-carboxamide [RHEA:20049]
  1-(5-phospho-beta-D-ribosyl)-ATP + H2O = 1-(5-phospho-beta-D-ribosyl)-5'-AMP + diphosphate + H(+) [RHEA:22828]
Step 5 of 9: imidazole glycerol-phosphate synthase (EC 4.3.2.10). Genes: hisF (BHWA1_01740, A0A3B6V9Q3)
  5-[(5-phospho-1-deoxy-D-ribulos-1-ylimino)methylamino]-1-(5-phospho-beta-D-ribosyl)imidazole-4-carboxamide + L-glutamine = D-erythro-1-(imidazol-4-yl)glycerol 3-phosphate + 5-amino-1-(5-phospho-beta-D-ribosyl)imidazole-4-carboxamide + L-glutamate + H(+) [RHEA:24793]
Step 5 of 9: imidazole glycerol-phosphate synthase (EC 4.3.2.10); glutaminase (EC 3.5.1.2). Genes: hisH (BHWA1_01466, A0A3B6VHB0)
  5-[(5-phospho-1-deoxy-D-ribulos-1-ylimino)methylamino]-1-(5-phospho-beta-D-ribosyl)imidazole-4-carboxamide + L-glutamine = D-erythro-1-(imidazol-4-yl)glycerol 3-phosphate + 5-amino-1-(5-phospho-beta-D-ribosyl)imidazole-4-carboxamide + L-glutamate + H(+) [RHEA:24793]
  L-glutamine + H2O = L-glutamate + NH4(+) [RHEA:15889]
Step 6 of 9: imidazoleglycerol-phosphate dehydratase (EC 4.2.1.19). Genes: hisB (BHWA1_01465, A0A3B6VBI7)
  D-erythro-1-(imidazol-4-yl)glycerol 3-phosphate = 3-(imidazol-4-yl)-2-oxopropyl phosphate + H2O [RHEA:11040]
Step 8 of 9: histidinol-phosphatase (EC 3.1.3.15). Genes: BHWA1_00960 (A0A3B6VF15)
  L-histidinol phosphate + H2O = L-histidinol + phosphate [RHEA:14465]
Step 9 of 9: histidinol dehydrogenase (EC 1.1.1.23). Genes: hisD (BHWA1_02328, A0A3B6VBU6)
  L-histidinol + 2 NAD(+) + H2O = L-histidine + 2 NADH + 3 H(+) [RHEA:20641]

Pathway: L-histidine biosynthesis (amino-acid biosynthesis) in Brachyspira hyodysenteriae WA1.
